Organism: Pseudodesulfovibrio senegalensis. Proteins placed by automatic annotation (unreviewed entries).

Sub-pathway: isopentenyl diphosphate from 1-deoxy-D-xylulose 5-phosphate
Step 1 of 6: 1-deoxy-D-xylulose-5-phosphate reductoisomerase (EC 1.1.1.267). Genes: dxr (F8A88_08080, A0A6N6N358)
  2-C-methyl-D-erythritol 4-phosphate + NADP(+) = 1-deoxy-D-xylulose 5-phosphate + NADPH + H(+) [RHEA:13717]
Step 3 of 6: 4-(cytidine 5'-diphospho)-2-C-methyl-D-erythritol kinase (EC 2.7.1.148). Genes: ispE (F8A88_01800, A0A6N6N4M7)
  4-CDP-2-C-methyl-D-erythritol + ATP = 4-CDP-2-C-methyl-D-erythritol 2-phosphate + ADP + H(+) [RHEA:18437]
Step 4 of 6: 2-C-methyl-D-erythritol 2,4-cyclodiphosphate synthase (EC 4.6.1.12); 2-C-methyl-D-erythritol 4-phosphate cytidylyltransferase (EC 2.7.7.60). Genes: ispD (F8A88_15070, A0A6N6MZ71)
  4-CDP-2-C-methyl-D-erythritol 2-phosphate = 2-C-methyl-D-erythritol 2,4-cyclic diphosphate + CMP [RHEA:23864]
  2-C-methyl-D-erythritol 4-phosphate + CTP + H(+) = 4-CDP-2-C-methyl-D-erythritol + diphosphate [RHEA:13429]
Step 5 of 6: (E)-4-hydroxy-3-methylbut-2-enyl-diphosphate synthase (flavodoxin) (EC 1.17.7.3). Genes: ispG (F8A88_01515, A0A6N6N9K5)
  (2E)-4-hydroxy-3-methylbut-2-enyl diphosphate + oxidized [flavodoxin] + H2O + 2 H(+) = 2-C-methyl-D-erythritol 2,4-cyclic diphosphate + reduced [flavodoxin] [RHEA:43604]
Step 6 of 6: 4-hydroxy-3-methylbut-2-enyl diphosphate reductase (EC 1.17.7.4). Genes: ispH (F8A88_11080, A0A6N6N1Y9)
  isopentenyl diphosphate + 2 oxidized [2Fe-2S]-[ferredoxin] + H2O = (2E)-4-hydroxy-3-methylbut-2-enyl diphosphate + 2 reduced [2Fe-2S]-[ferredoxin] + 2 H(+) [RHEA:24488]
  dimethylallyl diphosphate + 2 oxidized [2Fe-2S]-[ferredoxin] + H2O = (2E)-4-hydroxy-3-methylbut-2-enyl diphosphate + 2 reduced [2Fe-2S]-[ferredoxin] + 2 H(+) [RHEA:24825]

Pathway: isopentenyl diphosphate biosynthesis via DXP pathway (isoprenoid biosynthesis) in Pseudodesulfovibrio senegalensis.
